L-lysine biosynthesis via DAP pathway in Salinisphaera orenii subsp. orenii MK-B5

Class: Amino-acid biosynthesis. Proteins placed by automatic annotation (unreviewed entries).

Sub-pathway: (S)-tetrahydrodipicolinate from L-aspartate
Step 1 of 4: aspartate kinase (EC 2.7.2.4). Genes: SAOR_07610 (A0A423PQ08)
  L-aspartate + ATP = 4-phospho-L-aspartate + ADP [RHEA:23776]
Step 2 of 4: aspartate-semialdehyde dehydrogenase (EC 1.2.1.11). Genes: asd (SAOR_08565, A0A423PP64)
  L-aspartate 4-semialdehyde + phosphate + NADP(+) = 4-phospho-L-aspartate + NADPH + H(+) [RHEA:24284]
Step 3 of 4: 4-hydroxy-tetrahydrodipicolinate synthase (EC 4.3.3.7). Genes: dapA (SAOR_06160, A0A423PRW2)
  L-aspartate 4-semialdehyde + pyruvate = (2S,4S)-4-hydroxy-2,3,4,5-tetrahydrodipicolinate + H2O + H(+) [RHEA:34171]
Step 4 of 4: 4-hydroxy-tetrahydrodipicolinate reductase (EC 1.17.1.8). Genes: dapB (SAOR_04320, A0A423PTZ8)
  (S)-2,3,4,5-tetrahydrodipicolinate + NADP(+) + H2O = (2S,4S)-4-hydroxy-2,3,4,5-tetrahydrodipicolinate + NADPH + H(+) [RHEA:35331]
  (S)-2,3,4,5-tetrahydrodipicolinate + NAD(+) + H2O = (2S,4S)-4-hydroxy-2,3,4,5-tetrahydrodipicolinate + NADH + H(+) [RHEA:35323]

Sub-pathway: LL-2,6-diaminopimelate from (S)-tetrahydrodipicolinate (succinylase route)
Step 1 of 3: 2,3,4,5-tetrahydropyridine-2,6-dicarboxylate N-succinyltransferase (EC 2.3.1.117). Genes: dapD (SAOR_00370, A0A423PXM7)
  (S)-2,3,4,5-tetrahydrodipicolinate + succinyl-CoA + H2O = (S)-2-succinylamino-6-oxoheptanedioate + CoA [RHEA:17325]
Step 3 of 3: succinyl-diaminopimelate desuccinylase (EC 3.5.1.18). Genes: SAOR_12750 (A0A423PII3), dapE (SAOR_00380, A0A423PXL1)
  N-succinyl-(2S,6S)-2,6-diaminopimelate + H2O = (2S,6S)-2,6-diaminopimelate + succinate [RHEA:22608]

Sub-pathway: DL-2,6-diaminopimelate from LL-2,6-diaminopimelate
Step 1 of 1: diaminopimelate epimerase (EC 5.1.1.7). Genes: dapF (SAOR_14670, A0A423PG14)
  (2S,6S)-2,6-diaminopimelate = meso-2,6-diaminopimelate [RHEA:15393]

Sub-pathway: L-lysine from DL-2,6-diaminopimelate
Step 1 of 1: diaminopimelate decarboxylase (EC 4.1.1.20). Genes: lysA (SAOR_16430, A0A423PEM5)
  meso-2,6-diaminopimelate + H(+) = L-lysine + CO2 [RHEA:15101]
